Polyamine metabolism > polyamine degradation > FAD-dependent polyamine oxidase activities > cytosolic polyamine oxidase (PAO1)
Eucalyptus grandis, MapMan bin assignment (PLAZA 5.0)

Identifier: 8.5.2.1
Parent bin: Polyamine metabolism > polyamine degradation > FAD-dependent polyamine oxidase activities

Genes assigned to this bin (2):
- LOC104455974 (polyamine oxidase 1)
- LOC104454637 (polyamine oxidase 1)
